One subsystem of AGORA2 Acinetobacter radioresistens WC A 157, a genome-scale metabolic model of Acinetobacter radioresistens WC A 157, version 2.01: 3 reactions and 11 genes.

- 2 H+ + 2 superoxide => Hydrogen peroxide + O2 in the cytosol. Superoxide Dismutase (EC 1.15.1.1), encoded by ACINWCA157_RS05090 or ACINWCA157_RS13340. KEGG R00275; MetaNetX MNXR104498.
- Hydrogen peroxide + Reduced thioredoxin => 2 H2O + Oxidized thioredoxin in the cytosol. hydrogen peroxide reductase (thioredoxin) (EC 1.11.1.7), encoded by ACINWCA157_RS11660 or ACINWCA157_RS01795. MetaNetX MNXR84323.
- 2 Hydrogen peroxide => 2 H2O + O2 in the cytosol. Hydrogen-Peroxide:Hydrogen-Peroxide Oxidoreductase Ec:1.11.1.6, encoded by (ACINWCA157_RS12855 or ACINWCA157_RS02735 or WP_005405952.1 or WP_005407127.1 or ACINWCA157_RS12450 or WP_005406449.1 or ACINWCA157_RS07450) or (WP_005406449.1 or ACINWCA157_RS07450 or WP_005405952.1 or WP_005407127.1 or ACINWCA157_RS12450 or ACINWCA157_RS12855 or ACINWCA157_RS02735). MetaNetX MNXR1045.

Subsystem: ROS detoxification